(R)-pantothenate biosynthesis in Luteimonas chenhongjianii

Class: Cofactor biosynthesis. Proteins placed by automatic annotation (unreviewed entries).

Sub-pathway: (R)-pantoate from 3-methyl-2-oxobutanoate
Step 1 of 2: 3-methyl-2-oxobutanoate hydroxymethyltransferase (EC 2.1.2.11). Genes: panB (CNR27_06790, A0A290XDM8)
  (6R)-5,10-methylene-5,6,7,8-tetrahydrofolate + 3-methyl-2-oxobutanoate + H2O = 2-dehydropantoate + (6S)-5,6,7,8-tetrahydrofolate [RHEA:11824]
Step 2 of 2: 2-dehydropantoate 2-reductase (EC 1.1.1.169). Genes: CNR27_02585 (A0A290XBE8)
  (R)-pantoate + NADP(+) = 2-dehydropantoate + NADPH + H(+) [RHEA:16233]

Sub-pathway: beta-alanine from L-aspartate
Step 1 of 1: aspartate 1-decarboxylase (EC 4.1.1.11). Genes: panD (CNR27_06800, A0A290XDG0)
  L-aspartate + H(+) = beta-alanine + CO2 [RHEA:19497]

Sub-pathway: (R)-pantothenate from (R)-pantoate and beta-alanine
Step 1 of 1: pantoate--beta-alanine ligase (AMP-forming) (EC 6.3.2.1). Genes: panC (CNR27_06795, A0A290XDE9)
  (R)-pantoate + beta-alanine + ATP = (R)-pantothenate + AMP + diphosphate + H(+) [RHEA:10912]
